FAD biosynthesis in Streptomyces qaidamensis

Class: Cofactor biosynthesis. Proteins placed by automatic annotation (unreviewed entries).

Sub-pathway: FAD from FMN
Step 1 of 1: FAD synthase (EC 2.7.7.2); riboflavin kinase (EC 2.7.1.26). Genes: A4E84_29160 (A0A143C7U5)
  FMN + ATP + H(+) = FAD + diphosphate [RHEA:17237]
  riboflavin + ATP = FMN + ADP + H(+) [RHEA:14357]
